A KEGG organism pathway
Organism: Ruminococcus sp. SR1/5 (Prokaryotes > Bacteria > Clostridia > Ruminococcus)
Derived from the reference map by orthology, which does not show that the pathway is active here.
Only part of this genome's gene assignments is listed here.

Reactions
- 3-Oxopropanoate => Acetyl-CoA. 3-Oxopropanoate + CoA + NAD+ <=> Acetyl-CoA + CO2 + NADH + H+ (R00705, EC 1.2.1.18, 1.2.1.27). Catalysed by malonate-semialdehyde dehydrogenase (acetylating) / methylmalonate-semialdehyde dehydrogenase: CK1_26700.
- 3-Oxopropanoate => Acetyl-CoA. 3-Oxopropanoate + CoA + NADP+ <=> Acetyl-CoA + CO2 + NADPH + H+ (R00706, EC 1.2.1.18). Catalysed by malonate-semialdehyde dehydrogenase (acetylating) / methylmalonate-semialdehyde dehydrogenase: CK1_26700.
- beta-Alanine <=> 3-Oxopropanoate. beta-Alanine + 2-Oxoglutarate <=> 3-Oxopropanoate + L-Glutamate (R00908, EC 2.6.1.120). Catalysed by beta-alanine---2-oxoglutarate transaminase: CK1_14970.
- beta-Alanine => Pantothenate. ATP + (R)-Pantoate + beta-Alanine <=> AMP + Diphosphate + Pantothenate (R02473, EC 6.3.2.1). Catalysed by pantoate--beta-alanine ligase: CK1_24070.
- L-Aspartate => beta-Alanine. L-Aspartate <=> beta-Alanine + CO2 (R00489, EC 4.1.1.11). Catalysed by aspartate 1-decarboxylase: CK1_24080.
- 3-Aminopropanal => beta-Alanine. 3-Aminopropanal + NAD+ + H2O <=> beta-Alanine + NADH + H+ (R00904, EC 1.2.1.3). Catalysed by aldehyde dehydrogenase (NAD+): CK1_37570.
- 4-Aminobutyraldehyde => 4-Aminobutanoate. 4-Aminobutyraldehyde + NAD+ + H2O <=> 4-Aminobutanoate + NADH + H+ (R02549, EC 1.2.1.3). Catalysed by aldehyde dehydrogenase (NAD+): CK1_37570.

Name of this pathway: beta-Alanine metabolism - Ruminococcus sp. SR1/5
KEGG pathway rum00410
Class: Metabolism > Metabolism of other amino acids
